MapMan bin: Protein biosynthesis > ribosome biogenesis > small ribosomal subunit (SSU) > SSU processome > pre-40S ribosomal subunit nuclear assembly > UtpB module > assembly factor (UTP12)
Species: Schrenkiella parvula
Database: MapMan bin assignment (PLAZA 5.0)
Identifier: 17.1.3.2.1.3.3
Parent bin: Protein biosynthesis > ribosome biogenesis > small ribosomal subunit (SSU) > SSU processome > pre-40S ribosomal subunit nuclear assembly > UtpB module

Genes assigned to this bin (1):
- Sp7g13750
